Graft-versus-host disease - Heterocephalus glaber (naked mole-rat)
KEGG pathway hgl05332
Organism: Heterocephalus glaber (naked mole-rat) (Eukaryotes > Animals > Mammals > Rodents)
Derived from the reference map by orthology, which does not show that the pathway is active here.
Class: Human Diseases > Immune disease

## Interactions and regulation (reference wiring, genes placed by orthology)
  Faslg activates Fas.
  101721592 [MHC1] activates 101714129 [TRBV].
  Cd80/Cd86 activates Cd28.
  101697345 [MHC2] group (101697345 [MHC2], 101698463 [MHC2], 101698840 [MHC2], 101700274 [MHC2], 101701356 [MHC2], 101702636 [MHC2], 101703821 [MHC2], BLA-DQA1, 101705012 [MHC2], 101705375 [MHC2], 101706010 [MHC2], 101706353 [MHC2]) activates 101714129 [TRBV].
  101721592 [MHC1] has lost its interaction with Klrc1/Klrd1.

## Genes
  Gzmb (101702156): granzyme B [K01353; EC 3.4.21.79]
  Tnf (101718432): tumor necrosis factor [K03156]
  Il1a (101703933): interleukin 1 alpha [K04383]
  Faslg (101698642): Fas ligand [K04389]
  Fas (101704746): Fas cell surface death receptor [K04390]
  Il1b (101704309): interleukin 1 beta [K04519]
  Ifng (101700722): interferon gamma [K04687]
  Il6 (101702602): interleukin 6 [K05405]
  Cd80 (101722924): CD80 molecule [K05412]
  Cd86 (101724342): CD86 molecule [K05413]
  Il2 (101720581): interleukin 2 [K05429]
  Cd28 (101699716): CD28 molecule [K06470]
  Klrd1 (101711887): killer cell lectin like receptor D1 [K06516]
  Klrc1 (101713681): NKG2-A/NKG2-B type II integral membrane protein [K06541]
  101721592: class I histocompatibility antigen, Gogo-B*0102 alpha chain-like [K06751]
  101697345: HLA class II histocompatibility antigen, DP beta 1 chain [K06752]
  101698463: HLA class II histocompatibility antigen, DP alpha 1 chain [K06752]
  101698840: HLA class II histocompatibility antigen, DO alpha chain [K06752]
  101700274: HLA class II histocompatibility antigen, DM alpha chain [K06752]
  101701356: HLA class II histocompatibility antigen, DM beta chain [K06752]
  101702636: HLA class II histocompatibility antigen, DO beta chain [K06752]
  101703821: HLA class II histocompatibility antigen, DQ beta 1 chain-like [K06752]
  BLA-DQA1 (101704667): HLA class II histocompatibility antigen, DQ alpha 1 chain [K06752]
  101705012: HLA class II histocompatibility antigen, DRB1-4 beta chain [K06752]
  101705375: HLA class II histocompatibility antigen, DRB1-13 beta chain-like [K06752]
  101706010: HLA class II histocompatibility antigen, DRB1-15 beta chain-like [K06752]
  101706353: HLA class II histocompatibility antigen, DR alpha chain [K06752]
  Prf1 (101717851): perforin 1 [K07818]
  101714129: T-cell receptor beta-1 chain C region [K10785]
